Isoprenoid biosynthesis in Thermochromatium tepidum ATCC 43061

Genome GCF_009664085.1 (Gammaproteobacteria); 9 of 18 orthologous groups present.

- GpsA, Glycerol-3-phosphate dehydrogenase (COG0240; EC 1.1.1.94): E6P07_RS02485 (WP_153974149.1, 335 aa)
- Idi, Isopentenyldiphosphate isomerase (COG1443; EC 5.3.3.2): E6P07_RS01835 (WP_211363155.1, 190 aa), E6P07_RS08935 (WP_153975282.1, 284 aa)
- Dxr, 1-deoxy-D-xylulose 5-phosphate reductoisomerase (COG0743; EC 1.1.1.267): E6P07_RS00075 (WP_153973730.1, 395 aa)
- IspA, Geranylgeranyl pyrophosphate synthase (COG0142; EC 2.5.1.10): E6P07_RS01725 (WP_153974014.1, 289 aa), E6P07_RS06435 (WP_153974850.1, 322 aa), E6P07_RS11715 (WP_153975776.1, 297 aa)
- IspD, 2-C-methyl-D-erythritol 4-phosphate cytidylyltransferase (COG1211; EC 2.7.7.60): E6P07_RS12380 (WP_153975892.1, 234 aa)
- IspE, 4-diphosphocytidyl-2-C-methyl-D-erythritol 2-phosphate synthase (COG1947; EC 2.7.1.148): E6P07_RS08350 (WP_246172792.1, 290 aa)
- IspF, 2-C-methyl-D-erythritol 2,4-cyclodiphosphate synthase (COG0245; EC 4.6.1.12): E6P07_RS12375 (WP_153975891.1, 159 aa)
- IspG, 4-hydroxy-3-methylbut-2-enyl diphosphate synthase IspG/GcpE (COG0821; EC 1.17.7.1;EC 1.17.7.3): E6P07_RS08930 (WP_153975281.1, 412 aa)
- IspH, 4-Hydroxy-3-methylbut-2-enyl diphosphate reductase IspH (COG0761; EC 1.17.7.4): E6P07_RS06600 (WP_153974874.1, 321 aa)
Not found in this genome: GlpA (COG0578), DAK1 (COG2376), GldA (COG0371), PksG (COG3425), HMG1 (COG1257), ERG12 (COG1577), ERG8 (COG3890), MVD1 (COG3407), LldD (COG1304)
